A KEGG organism pathway
Organism: Corynebacterium freneyi (Prokaryotes > Bacteria > Actinomycetota > Corynebacterium)
Genes are placed on KEGG's reference pathway by orthology. The organism may not use every step.

[Reaction sequence 1]
(1) L-Aspartate => 4-Phospho-L-aspartate. ATP + L-Aspartate <=> ADP + 4-Phospho-L-aspartate (R00480, EC 2.7.2.4). Catalysed by aspartate kinase: I6L56_09240.
(2) 4-Phospho-L-aspartate => L-Aspartate 4-semialdehyde. L-Aspartate 4-semialdehyde + Orthophosphate + NADP+ <=> 4-Phospho-L-aspartate + NADPH + H+ (R02291, EC 1.2.1.11). Catalysed by aspartate-semialdehyde dehydrogenase: I6L56_09245.
(3) L-Aspartate 4-semialdehyde => (2S,4S)-4-Hydroxy-2,3,4,5-tetrahydrodipicolinate. L-Aspartate 4-semialdehyde + Pyruvate <=> (2S,4S)-4-Hydroxy-2,3,4,5-tetrahydrodipicolinate + H2O (R10147, EC 4.3.3.7). Catalysed by 4-hydroxy-tetrahydrodipicolinate synthase: dapA (I6L56_01665).
(4) (2S,4S)-4-Hydroxy-2,3,4,5-tetrahydrodipicolinate => 2,3,4,5-Tetrahydrodipicolinate. 2,3,4,5-Tetrahydrodipicolinate + NAD+ + H2O <=> (2S,4S)-4-Hydroxy-2,3,4,5-tetrahydrodipicolinate + NADH + H+ (R04198, EC 1.17.1.8). Catalysed by 4-hydroxy-tetrahydrodipicolinate reductase: dapB (I6L56_01655). Alternatively: 2,3,4,5-Tetrahydrodipicolinate + NADP+ + H2O <=> (2S,4S)-4-Hydroxy-2,3,4,5-tetrahydrodipicolinate + NADPH + H+ (R04199, EC 1.17.1.8). Catalysed by 4-hydroxy-tetrahydrodipicolinate reductase: dapB.
(5) 2,3,4,5-Tetrahydrodipicolinate => L-2-Amino-6-oxoheptanedioate. L-2-Amino-6-oxoheptanedioate <=> 2,3,4,5-Tetrahydrodipicolinate + H2O (R04336). Non-enzymatic.
(6) L-2-Amino-6-oxoheptanedioate <=> meso-2,6-Diaminoheptanedioate. meso-2,6-Diaminoheptanedioate + NADP+ + H2O <=> L-2-Amino-6-oxoheptanedioate + Ammonia + NADPH + H+ (R02755, EC 1.4.1.16). Catalysed by diaminopimelate dehydrogenase: I6L56_09035.
(7) meso-2,6-Diaminoheptanedioate => L-Lysine. meso-2,6-Diaminoheptanedioate <=> L-Lysine + CO2 (R00451, EC 4.1.1.20). Catalysed by diaminopimelate decarboxylase: lysA (I6L56_00450).

[Reaction sequence 2 (genes listed for only part of it)]
(1) L-Aspartate => 4-Phospho-L-aspartate. Reaction R00480 (I6L56_09240), as in step 1 of reaction sequence 1.
(2) 4-Phospho-L-aspartate => L-Aspartate 4-semialdehyde. Reaction R02291 (I6L56_09245), as in step 2 of reaction sequence 1.
(3) L-Aspartate 4-semialdehyde => (2S,4S)-4-Hydroxy-2,3,4,5-tetrahydrodipicolinate. Reaction R10147 (dapA), as in step 3 of reaction sequence 1.
(4) (2S,4S)-4-Hydroxy-2,3,4,5-tetrahydrodipicolinate => 2,3,4,5-Tetrahydrodipicolinate. Reaction R04198 (dapB), as in step 4 of reaction sequence 1. Alternatively: Reaction R04199 (dapB), as in step 4 of reaction sequence 1.
(5) 2,3,4,5-Tetrahydrodipicolinate => N-Succinyl-2-L-amino-6-oxoheptanedioate. Succinyl-CoA + 2,3,4,5-Tetrahydrodipicolinate + H2O <=> CoA + N-Succinyl-2-L-amino-6-oxoheptanedioate (R04365, EC 2.3.1.117). Catalysed by 2,3,4,5-tetrahydropyridine-2,6-dicarboxylate N-succinyltransferase: I6L56_00130.
(6) N-Succinyl-2-L-amino-6-oxoheptanedioate <=> N-Succinyl-LL-2,6-diaminoheptanedioate. N-Succinyl-LL-2,6-diaminoheptanedioate + 2-Oxoglutarate <=> N-Succinyl-2-L-amino-6-oxoheptanedioate + L-Glutamate (R04475, EC 2.6.1.17). Catalysed by acetylornithine/N-succinyldiaminopimelate aminotransferase: I6L56_03375.
(7) N-Succinyl-LL-2,6-diaminoheptanedioate => LL-2,6-Diaminoheptanedioate. Reaction R02734. No gene is listed for this step.
(8) LL-2,6-Diaminoheptanedioate <=> meso-2,6-Diaminoheptanedioate. Reaction R02735. No gene is listed for this step.
(9) meso-2,6-Diaminoheptanedioate => L-Lysine. Reaction R00451 (lysA), as in step 7 of reaction sequence 1.

[Further reactions]
meso-2,6-Diaminoheptanedioate => UDP-N-acetylmuramoyl-L-alanyl-gamma-D-glutamyl-meso-2,6-diaminopimelate. ATP + UDP-N-acetylmuramoyl-L-alanyl-D-glutamate + meso-2,6-Diaminoheptanedioate <=> ADP + Orthophosphate + UDP-N-acetylmuramoyl-L-alanyl-gamma-D-glutamyl-meso-2,6-diaminopimelate (R02788, EC 6.3.2.13). Catalysed by UDP-N-acetylmuramoyl-L-alanyl-D-glutamate--2,6-diaminopimelate ligase: I6L56_04015.
UDP-N-acetylmuramoyl-L-alanyl-gamma-D-glutamyl-meso-2,6-diaminopimelate => UDP-N-acetylmuramoyl-L-alanyl-D-glutamyl-6-carboxy-L-lysyl-D-alanyl-D-alanine. ATP + UDP-N-acetylmuramoyl-L-alanyl-gamma-D-glutamyl-meso-2,6-diaminopimelate + D-Alanyl-D-alanine <=> ADP + Orthophosphate + UDP-N-acetylmuramoyl-L-alanyl-D-glutamyl-6-carboxy-L-lysyl-D-alanyl-D-alanine (R04617, EC 6.3.2.10). Catalysed by UDP-N-acetylmuramoyl-tripeptide--D-alanyl-D-alanine ligase: I6L56_04010.
L-Homoserine <=> L-Aspartate 4-semialdehyde. L-Homoserine + NAD+ <=> L-Aspartate 4-semialdehyde + NADH + H+ (R01773, EC 1.1.1.3). Catalysed by homoserine dehydrogenase: I6L56_00455.
L-Homoserine <=> L-Aspartate 4-semialdehyde. L-Homoserine + NADP+ <=> L-Aspartate 4-semialdehyde + NADPH + H+ (R01775, EC 1.1.1.3). Catalysed by homoserine dehydrogenase: I6L56_00455.

This pathway is Lysine biosynthesis - Corynebacterium freneyi.
KEGG pathway cfy00300
Class: Metabolism > Amino acid metabolism

[Modules complete in this genome]
Lysine biosynthesis, DAP dehydrogenase pathway, aspartate => lysine (M00526)
